# Folate biosynthesis - Temperatibacter marinus
KEGG pathway tmk00790
Organism: Temperatibacter marinus (Prokaryotes > Bacteria > Alphaproteobacteria > Temperatibacter)
Projected from a reference pathway through KEGG orthologs, so not all of it need apply to this organism.
Class: Metabolism > Metabolism of cofactors and vitamins

[Tetrahydrofolate biosynthesis, GTP => THF (module M00126, complete in this genome)]
1. GTP => Formamidopyrimidine nucleoside triphosphate. GTP + H2O <=> Formamidopyrimidine nucleoside triphosphate (R00428, EC 3.5.4.16). Catalysed by GTP cyclohydrolase IA: folE (QGN29_14170).
2. Formamidopyrimidine nucleoside triphosphate => 2,5-Diaminopyrimidine nucleoside triphosphate. Formamidopyrimidine nucleoside triphosphate + H2O <=> 2,5-Diaminopyrimidine nucleoside triphosphate + Formate (R05046, EC 3.5.4.16). Catalysed by GTP cyclohydrolase IA: folE.
3. 2,5-Diaminopyrimidine nucleoside triphosphate <=> 2,5-Diamino-6-(5'-triphosphoryl-3',4'-trihydroxy-2'-oxopentyl)-amino-4-oxopyrimidine (R05048, EC 3.5.4.16). Catalysed by GTP cyclohydrolase IA: folE.
4. 2,5-Diamino-6-(5'-triphosphoryl-3',4'-trihydroxy-2'-oxopentyl)-amino-4-oxopyrimidine => 7,8-Dihydroneopterin 3'-triphosphate. 7,8-Dihydroneopterin 3'-triphosphate + H2O <=> 2,5-Diamino-6-(5'-triphosphoryl-3',4'-trihydroxy-2'-oxopentyl)-amino-4-oxopyrimidine (R04639, EC 3.5.4.16). Catalysed by GTP cyclohydrolase IA: folE.
5. 7,8-Dihydroneopterin 3'-triphosphate => Dihydroneopterin phosphate. Reaction R04638. No gene is listed for this step.
6. Dihydroneopterin phosphate => 7,8-Dihydroneopterin. Reaction R04621. No gene is listed for this step.
  Alternative to steps 5-6: 7,8-Dihydroneopterin 3'-triphosphate => 7,8-Dihydroneopterin. 7,8-Dihydroneopterin 3'-triphosphate + 3 H2O <=> 7,8-Dihydroneopterin + 3 Orthophosphate (R04620, EC 3.1.3.1). Catalysed by alkaline phosphatase D: family.
7. 7,8-Dihydroneopterin => 6-(Hydroxymethyl)-7,8-dihydropterin. 7,8-Dihydroneopterin <=> Glycolaldehyde + 6-(Hydroxymethyl)-7,8-dihydropterin (R03504, EC 4.1.2.25). Catalysed by 7,8-dihydroneopterin aldolase/epimerase/oxygenase: folB (QGN29_08670).
8. 6-(Hydroxymethyl)-7,8-dihydropterin => 6-Hydroxymethyl-7,8-dihydropterin diphosphate. ATP + 6-(Hydroxymethyl)-7,8-dihydropterin <=> AMP + 6-Hydroxymethyl-7,8-dihydropterin diphosphate (R03503, EC 2.7.6.3). Catalysed by 2-amino-4-hydroxy-6-hydroxymethyldihydropteridine diphosphokinase: folK (QGN29_10495).
9. From the product of step 7: 6-(Hydroxymethyl)-7,8-dihydropterin => Dihydropteroate. 6-(Hydroxymethyl)-7,8-dihydropterin + 4-Aminobenzoate <=> Dihydropteroate + H2O (R03066, EC 2.5.1.15). Catalysed by dihydropteroate synthase: folP (QGN29_00760).
10. From the product of step 8: 6-Hydroxymethyl-7,8-dihydropterin diphosphate => Dihydropteroate. 6-Hydroxymethyl-7,8-dihydropterin diphosphate + 4-Aminobenzoate <=> Diphosphate + Dihydropteroate (R03067, EC 2.5.1.15). Catalysed by dihydropteroate synthase: folP.
11. Dihydropteroate => Dihydrofolate. ATP + Dihydropteroate + L-Glutamate <=> ADP + Orthophosphate + Dihydrofolate (R02237, EC 6.3.2.12, 6.3.2.17). Catalysed by dihydrofolate synthase / folylpolyglutamate synthase: QGN29_06065.
12. Dihydrofolate <=> Tetrahydrofolate. Tetrahydrofolate + NAD+ <=> Dihydrofolate + NADH + H+ (R00936, EC 1.5.1.3). Catalysed by dihydrofolate reductase: QGN29_00415. Alternatively: Tetrahydrofolate + NADP+ <=> Dihydrofolate + NADPH + H+ (R00939, EC 1.5.1.3). Catalysed by dihydrofolate reductase: QGN29_00415.

[Molybdenum cofactor biosynthesis, GTP => molybdenum cofactor (module M00880, complete in this genome)]
1. GTP => (8S)-3',8-Cyclo-7,8-dihydroguanosine 5'-triphosphate. GTP + S-Adenosyl-L-methionine + Reduced acceptor <=> (8S)-3',8-Cyclo-7,8-dihydroguanosine 5'-triphosphate + 5'-Deoxyadenosine + L-Methionine + Acceptor (R09394, EC 4.1.99.22). Catalysed by GTP 3',8-cyclase: moaA (QGN29_13125).
2. (8S)-3',8-Cyclo-7,8-dihydroguanosine 5'-triphosphate => Precursor Z. (8S)-3',8-Cyclo-7,8-dihydroguanosine 5'-triphosphate + H2O <=> Precursor Z + Diphosphate (R11372, EC 4.6.1.17). Catalysed by cyclic pyranopterin monophosphate synthase: moaC (QGN29_12515).
3. Precursor Z => Molybdopterin. Precursor Z + 2 Thiocarboxy-[sulfur-carrier protein] <=> Molybdopterin + 2 Sulfur-carrier protein (R09395, EC 2.8.1.12). Catalysed by molybdopterin synthase catalytic subunit: QGN29_14145.
4. Molybdopterin => Adenylated molybdopterin. ATP + Molybdopterin <=> Diphosphate + Adenylated molybdopterin (R09726, EC 2.7.7.75). Catalysed by molybdopterin adenylyltransferase: moaB (QGN29_08330).
5. Adenylated molybdopterin => Molybdoenzyme molybdenum cofactor. Adenylated molybdopterin + Molybdate <=> Molybdoenzyme molybdenum cofactor + AMP + H2O (R09735, EC 2.10.1.1). Catalysed by molybdopterin molybdotransferase: QGN29_08325.

[PreQ1 biosynthesis, GTP => 7-Aminomethyl-7-deazaguanine (module M00988, partly present)]
1. GTP => Formamidopyrimidine nucleoside triphosphate. Reaction R00428 (folE), as in step 1 of module M00126.
2. Formamidopyrimidine nucleoside triphosphate => 2,5-Diaminopyrimidine nucleoside triphosphate. Reaction R05046 (folE), as in step 2 of module M00126.
3. 2,5-Diaminopyrimidine nucleoside triphosphate => 2,5-Diamino-6-(5'-triphosphoryl-3',4'-trihydroxy-2'-oxopentyl)-amino-4-oxopyrimidine. Reaction R05048 (folE), as in step 3 of module M00126.
4. 2,5-Diamino-6-(5'-triphosphoryl-3',4'-trihydroxy-2'-oxopentyl)-amino-4-oxopyrimidine => 7,8-Dihydroneopterin 3'-triphosphate. Reaction R04639 (folE), as in step 4 of module M00126.
5. 7,8-Dihydroneopterin 3'-triphosphate => 6-Carboxy-5,6,7,8-tetrahydropterin. Reaction R09959. No gene is listed for this step.
6. 6-Carboxy-5,6,7,8-tetrahydropterin => 7-Carboxy-7-carbaguanine. 6-Carboxy-5,6,7,8-tetrahydropterin <=> 7-Carboxy-7-carbaguanine + Ammonia (R10002, EC 4.3.99.3). Catalysed by 7-carboxy-7-deazaguanine synthase: queE (QGN29_13605).
7. 7-Carboxy-7-carbaguanine => 7-Cyano-7-carbaguanine. 2 ATP + Ammonia + 7-Carboxy-7-carbaguanine <=> 2 AMP + 2 Diphosphate + 7-Cyano-7-carbaguanine (R09978, EC 6.3.4.20). Catalysed by 7-cyano-7-deazaguanine synthase: queC (QGN29_13600).
8. 7-Cyano-7-carbaguanine => 7-Aminomethyl-7-carbaguanine. 7-Aminomethyl-7-carbaguanine + 2 NADP+ <=> 7-Cyano-7-carbaguanine + 2 NADPH + 2 H+ (R07605, EC 1.7.1.13). Catalysed by 7-cyano-7-deazaguanine reductase: queF (QGN29_13615).

[Further reactions]
  GTP => 2,5-Diamino-6-(5-phospho-D-ribosylamino)pyrimidin-4(3H)-one. GTP + 4 H2O <=> Formate + 2,5-Diamino-6-(5-phospho-D-ribosylamino)pyrimidin-4(3H)-one + 2 Orthophosphate (R00425, EC 3.5.4.25). Catalysed by GTP cyclohydrolase II: ribA (QGN29_03615); 3,4-dihydroxy 2-butanone 4-phosphate synthase / GTP cyclohydrolase II: ribB (QGN29_11785).
  7,8-Dihydroneopterin => 7,8-Dihydroxanthopterin. 7,8-Dihydroneopterin + Oxygen <=> 7,8-Dihydroxanthopterin + Formate + Glycolaldehyde (R11037, EC 1.13.11.81). Catalysed by 7,8-dihydroneopterin aldolase/epimerase/oxygenase: folB.
  7,8-Dihydroneopterin <=> 7,8-Dihydromonapterin (R11073, EC 5.1.99.8). Catalysed by 7,8-dihydroneopterin aldolase/epimerase/oxygenase: folB.
  Dihydrofolate <=> Folate. Dihydrofolate + NAD+ <=> Folate + NADH + H+ (R02235, EC 1.5.1.3). Catalysed by dihydrofolate reductase: QGN29_00415.
  Folate => Tetrahydrofolate. Tetrahydrofolate + 2 NAD+ <=> Folate + 2 NADH + 2 H+ (R00937, EC 1.5.1.3). Catalysed by dihydrofolate reductase: QGN29_00415.
  Tetrahydrofolate <=> THF-L-glutamate. ATP + Tetrahydrofolate + L-Glutamate <=> ADP + Orthophosphate + THF-L-glutamate (R00942, EC 6.3.2.17). Catalysed by dihydrofolate synthase / folylpolyglutamate synthase: QGN29_06065.
  Folate => Tetrahydrofolate. Tetrahydrofolate + 2 NADP+ <=> Folate + 2 NADPH + 2 H+ (R00940, EC 1.5.1.3). Catalysed by dihydrofolate reductase: QGN29_00415.
  Dihydrofolate <=> Folate. Dihydrofolate + NADP+ <=> Folate + NADPH + H+ (R02236, EC 1.5.1.3). Catalysed by dihydrofolate reductase: QGN29_00415.
  4a-Hydroxytetrahydrobiopterin => Dihydrobiopterin. 4a-Hydroxytetrahydrobiopterin <=> Dihydrobiopterin + H2O (R04734, EC 4.2.1.96). Catalysed by 4a-hydroxytetrahydrobiopterin dehydratase: QGN29_03155.
  7,8-Dihydrobiopterin => Tetrahydrobiopterin. Tetrahydrobiopterin + NADP+ <=> 7,8-Dihydrobiopterin + NADPH + H+ (R11765, EC 1.5.1.3). Catalysed by dihydrofolate reductase: QGN29_00415.
  Molybdoenzyme molybdenum cofactor => Guanylyl molybdenum cofactor. Molybdoenzyme molybdenum cofactor + GTP <=> Guanylyl molybdenum cofactor + Diphosphate (R11581, EC 2.7.7.77). Catalysed by molybdenum cofactor guanylyltransferase: QGN29_14125.
  Chorismate => 4-Amino-4-deoxychorismate. Chorismate + L-Glutamine <=> 4-Amino-4-deoxychorismate + L-Glutamate (R01716, EC 2.6.1.85). Catalysed by para-aminobenzoate synthetase / 4-amino-4-deoxychorismate lyase: pabB (QGN29_00695).
  4-Amino-4-deoxychorismate => 4-Aminobenzoate. 4-Amino-4-deoxychorismate <=> 4-Aminobenzoate + Pyruvate (R05553, EC 4.1.3.38). Catalysed by para-aminobenzoate synthetase / 4-amino-4-deoxychorismate lyase: pabB.
  THF-polyglutamate <=> THF-polyglutamate. ATP + THF-polyglutamate(n) + L-Glutamate <=> ADP + Orthophosphate + THF-polyglutamate(n+1) (R04241, EC 6.3.2.17). Catalysed by dihydrofolate synthase / folylpolyglutamate synthase: QGN29_06065.

[Other genes on the map]
  QGN29_07915: alkaline phosphatase
  [EC:3.1.3.1]

[Modules complete in this genome]
  Tetrahydrofolate biosynthesis, GTP => THF (M00126)
  Molybdenum cofactor biosynthesis, GTP => molybdenum cofactor (M00880)
